MapMan bin: Protein homeostasis > ubiquitin-proteasome system > ubiquitin-fold protein conjugation > UFM conjugation
Species: Spirodela polyrhiza
Database: MapMan bin assignment (MapMan store resource 545)
Identifier: 19.2.2.6
Parent bin: Protein homeostasis > ubiquitin-proteasome system > ubiquitin-fold protein conjugation
Child terms with annotated genes: Protein homeostasis > ubiquitin-proteasome system > ubiquitin-fold protein conjugation > UFM conjugation > ubiquitin-fold protein (UFM) (1); Protein homeostasis > ubiquitin-proteasome system > ubiquitin-fold protein conjugation > UFM conjugation > UFM-activating E1 protein (1); Protein homeostasis > ubiquitin-proteasome system > ubiquitin-fold protein conjugation > UFM conjugation > UFM-conjugation E2 protein (1); Protein homeostasis > ubiquitin-proteasome system > ubiquitin-fold protein conjugation > UFM conjugation > UFM-ligase E3 protein (1); Protein homeostasis > ubiquitin-proteasome system > ubiquitin-fold protein conjugation > UFM conjugation > substrate adaptor protein (DDRGK1) (1)

Protein homeostasis > ubiquitin-proteasome system > ubiquitin-fold protein conjugation > UFM conjugation > ubiquitin-fold protein (UFM) (1):
spipo13g0009200

Protein homeostasis > ubiquitin-proteasome system > ubiquitin-fold protein conjugation > UFM conjugation > UFM-activating E1 protein (1):
spipo13g0026100

Protein homeostasis > ubiquitin-proteasome system > ubiquitin-fold protein conjugation > UFM conjugation > UFM-conjugation E2 protein (1):
- spipo0g0023700

Protein homeostasis > ubiquitin-proteasome system > ubiquitin-fold protein conjugation > UFM conjugation > UFM-ligase E3 protein (1):
spipo23g0027500

Protein homeostasis > ubiquitin-proteasome system > ubiquitin-fold protein conjugation > UFM conjugation > substrate adaptor protein (DDRGK1) (1):
- spipo14g0051600
